A KEGG organism pathway
Organism: Sulfurospirillum diekertiae SL2-1 (Prokaryotes > Bacteria > Campylobacterota > Sulfurospirillum)
Derived from the reference map by orthology, which does not show that the pathway is active here.

Reaction sequence 1
Step 1: Nitrate => Nitrite. Nitrite + Acceptor + H2O <=> Nitrate + Reduced acceptor (R00798, EC 1.7.99.-). Catalysed by nitrate reductase (cytochrome): Sdiek1_0869; nitrate reductase (cytochrome), electron transfer subunit: Sdiek1_0872. Alternatively: 2 Ferrocytochrome + Nitrate <=> 2 Ferricytochrome + Nitrite + H2O (R03071, EC 1.9.6.1). Catalysed by nitrate reductase (cytochrome): Sdiek1_0869.
Step 2: Nitrite => Ammonia. Ammonia + 2 H2O + 6 Ferricytochrome c <=> Nitrite + 6 Ferrocytochrome c + 6 H+ (R05712, EC 1.7.2.2). Catalysed by nitrite reductase (cytochrome c-552): Sdiek1_0834; cytochrome c nitrite reductase small subunit: Sdiek1_0833.

Further reactions
- Nitrogen => Ammonia. 16 ATP + Nitrogen + 8 Reduced ferredoxin + 8 H+ + 16 H2O <=> 16 Orthophosphate + 16 ADP + 8 Oxidized ferredoxin + 2 Ammonia + Hydrogen (R05185, EC 1.18.6.1). Catalysed by nitrogenase delta subunit: Sdiek1_1706; nitrogenase molybdenum-iron protein alpha chain: Sdiek1_1343, Sdiek1_1707; nitrogenase iron protein NifH: Sdiek1_1341; nitrogenase molybdenum-iron protein beta chain: Sdiek1_1344, Sdiek1_1705.
- Nitrous oxide => Nitrogen. Nitrogen + 2 Ferricytochrome c + H2O <=> Nitrous oxide + 2 Ferrocytochrome c + 2 H+ (R02804, EC 1.7.2.4). Catalysed by nitrous-oxide reductase: Sdiek1_0981, Sdiek1_1945.
- Ammonia => L-Glutamine. ATP + L-Glutamate + Ammonia <=> ADP + Orthophosphate + L-Glutamine (R00253, EC 6.3.1.2). Catalysed by glutamine synthetase: Sdiek1_2127.
- L-Glutamate <=> Ammonia. L-Glutamate + NADP+ + H2O <=> 2-Oxoglutarate + Ammonia + NADPH + H+ (R00248, EC 1.4.1.13, 1.4.1.4). Catalysed by glutamate dehydrogenase (NADP+): Sdiek1_2880; glutamate synthase (NADPH) large chain: Sdiek1_0644; glutamate synthase (NADPH) small chain: Sdiek1_0645, Sdiek1_1363, Sdiek1_1700.
- L-Glutamine => L-Glutamate. 2 L-Glutamate + NADP+ <=> L-Glutamine + 2-Oxoglutarate + NADPH + H+ (R00114, EC 1.4.1.13). Catalysed by glutamate synthase (NADPH) large chain: Sdiek1_0644; glutamate synthase (NADPH) small chain: Sdiek1_0645, Sdiek1_1363, Sdiek1_1700.
- CO2 => HCO3-. HCO3- + H+ <=> CO2 + H2O (R10092, EC 4.2.1.1). Catalysed by carbonic anhydrase: Sdiek1_1967; carbonic anhydrase: Sdiek1_2069.
- Hydroxylamine => Ammonia. Ammonia + NAD+ + H2O <=> Hydroxylamine + NADH + H+ (R00143, EC 1.7.99.1). Catalysed by hydroxylamine reductase: Sdiek1_0556.
- 2-Nitropropane => Nitrite. Ethylnitronate + Oxygen + Reduced FMN <=> Acetaldehyde + Nitrite + FMN + H2O (R00025, EC 1.13.12.16). Catalysed by nitronate monooxygenase: Sdiek1_0783.
- Nitrile => Ammonia. Nitrile + 2 H2O <=> Carboxylate + Ammonia (R00540, EC 3.5.5.1). Catalysed by nitrilase: Sdiek1_0600.

The pathway described above: Nitrogen metabolism - Sulfurospirillum diekertiae SL2-1
KEGG pathway suls00910
Class: Metabolism > Energy metabolism

Modules complete in this genome
- Dissimilatory nitrate reduction, nitrate => ammonia (M00530)
- Nitrogen fixation, nitrogen => ammonia (M00175)
